Organism: Adlercreutzia muris. Proteins placed by automatic annotation (unreviewed entries).

Member: 3-isopropylmalate dehydratase (EC 4.2.1.33). Genes: leuC (F8D48_05295, A0A7C8FX35)
  (2R,3S)-3-isopropylmalate = (2S)-2-isopropylmalate [RHEA:32287]

Pathway: propanoate degradation (organic acid metabolism) in Adlercreutzia muris.
